One subsystem of AGORA2 Methanobrevibacter ruminantium M1, a genome-scale metabolic model of Methanobrevibacter ruminantium M1, version 2.01: 11 reactions and 12 genes.
Reactions are grouped by the subsystem they have in other AGORA2 strains.

reaction | equation | compartment | EC | gene rule | PMID
acetylornithine transaminase | N(2)-acetyl-L-ornithine + 2-Oxoglutarate <=> 2-acetamido-5-oxopentanoate + L-glutamate | cytoplasm | 2.6.1.11 | g.224117.CDS.875 | -
ornithine transacetylase | N(2)-acetyl-L-ornithine + L-glutamate <=> N-acetyl-L-glutamate(2-) + Ornithine | cytoplasm | 2.3.1.35 | g.224117.CDS.1721 | -
acetylglutamate kinase | N-acetyl-L-glutamate(2-) + ATP => N-acetyl-L-gamma-glutamyl phosphate(3-) + ADP | cytoplasm | 2.7.2.8 | g.224117.CDS.1995 or g.224117.CDS.1995 | -
agmatinase | agmatinium(2+) + H2O => Putrescine + Urea | cytoplasm | 3.5.3.11 | g.224117.CDS.1044 | -
L-Erythro-4-Hydroxyglutamate:2-Oxoglutarate Aminotransferase | 2-Oxoglutarate + erythro-4-hydroxy-L-glutamate(1-) => 4-hydroxy-2-oxoglutarate(2-) + L-glutamate | cytoplasm | 2.6.1.1 | g.224117.CDS.384 or g.224117.CDS.101 or g.224117.CDS.1097 or g.224117.CDS.452 | -
gamma-glutamyl-gamma aminobutyric acid dehydrogenase | gamma-glutamyl-gamma-butyraldehyde + H2O + NADP+ <=> gamma-glutamyl-gamma aminobutyric acid + 2 H+ + NADPH | cytoplasm | 1.2.1.- | g.224117.CDS.1232 | -
Gamma-glutamyl-gamma aminobutyric acid dehydrogenase, NAD | gamma-glutamyl-gamma-butyraldehyde + H2O + NAD+ <=> gamma-glutamyl-gamma aminobutyric acid + 2 H+ + NADH | cytoplasm | 1.2.1.- | g.224117.CDS.1232 | -
5-Methylthioadenosine Phosphorylase | 5-Methylthioadenosine + phosphate => 5-Methylthio-5-deoxy-D-ribose 1-phosphate + Adenine | cytoplasm | 2.4.2.28 | g.224117.CDS.6 | -
5-Methylthioribose-1-Phosphate Isomerase | 5-Methylthio-5-deoxy-D-ribose 1-phosphate <=> 5-Methylthio-5-deoxy-D-ribulose 1-phosphate | cytoplasm | 5.3.1.23 | g.224117.CDS.1699 | -
L-ProlineNADP+ 5-oxidoreductase | NADP+ + L-proline <=> 1-Pyrroline-5-carboxylate + 2 H+ + NADPH | cytoplasm | 1.5.1.2 | g.224117.CDS.1473 | -
L-ProlineNAD+ 5-Oxidoreductase | NAD+ + L-proline => 1-Pyrroline-5-carboxylate + 2 H+ + NADH | cytoplasm | 1.5.1.2, 1.5.99.8 | g.224117.CDS.1473 | -

Genes: g.224117.CDS.1995, g.224117.CDS.875, g.224117.CDS.1044, g.224117.CDS.384, g.224117.CDS.101, g.224117.CDS.1097, g.224117.CDS.452, g.224117.CDS.1232, g.224117.CDS.6, g.224117.CDS.1699, g.224117.CDS.1721, g.224117.CDS.1473

Subsystem: Arginine and proline metabolism